Amino acid metabolism > degradation > aromatic amino acid
Ceratophyllum demersum, MapMan bin assignment (PLAZA 5.0)

Identifier: 4.2.8
Parent bin: Amino acid metabolism > degradation
Child terms with annotated genes: Amino acid metabolism > degradation > aromatic amino acid > aromatic-amino-acid aminotransferase (1); Amino acid metabolism > degradation > aromatic amino acid > aromatic amino acid decarboxylase (10); Amino acid metabolism > degradation > aromatic amino acid > tyrosine (7)

Amino acid metabolism > degradation > aromatic amino acid > aromatic-amino-acid aminotransferase (1):
- CDE01G0614

Amino acid metabolism > degradation > aromatic amino acid > aromatic amino acid decarboxylase (10):
CDE03G0381, CDE11G0235, CDE08G1690, CDE11G0614, CDE02G2585, CDE01G0726, CDE08G0875, CDE01G0756, CDE11G1062, CDE01G0216

Amino acid metabolism > degradation > aromatic amino acid > tyrosine (7):
CDE02G2334 CDE02G3882 CDE04G1228 CDE07G0927 CDE10G0272 CDE08G1153 CDE11G0658
